# RNA biosynthesis > RNA polymerase II-dependent transcription > transcription termination > R-loop removal > type-1A topoisomerase (TOP3b)

Organism: Micromonas commoda
Source: MapMan bin assignment (PLAZA 5.0)

Genes assigned to this bin (1):
- MCO11G923

Identifier: 15.3.6.2.3
Parent bin: RNA biosynthesis > RNA polymerase II-dependent transcription > transcription termination > R-loop removal
